A KEGG organism pathway
Organism: Tenacibaculum finnmarkense (Prokaryotes > Bacteria > Bacteroidota > Tenacibaculum)
The steps and any description are KEGG's general ones. This genome's genes are matched to them by orthology.
Only part of this genome's gene assignments is listed here.

[Genes]
mraY (PJJ26_01990): phospho-N-acetylmuramoyl-pentapeptide-transferase [K01000; EC 2.7.8.13]
alr (PJJ26_01665): alanine racemase [K01775; EC 5.1.1.1]
PJJ26_07235: D-alanine-D-alanine ligase [K01921; EC 6.3.2.4]
PJJ26_03165: UDP-N-acetylmuramoyl-tripeptide--D-alanyl-D-alanine ligase [K01929; EC 6.3.2.10]
murG (PJJ26_02005): undecaprenyldiphospho-muramoylpentapeptide beta-N-acetylglucosaminyltransferase [K02563; EC 2.4.1.227]
PJJ26_10670: M15 family metallopeptidase [K08641; EC 3.4.13.22]

The pathway described above: Vancomycin resistance - Tenacibaculum finnmarkense
KEGG pathway tfi01502
Class: Human Diseases > Drug resistance: antimicrobial
